EMBL GEMs Lactobacillus oeni DSM 19972: Amino acids and related molecules
Organism: Lactobacillus oeni DSM 19972
12 reactions and 11 genes.
The model file names no subsystems; reactions are grouped by the subsystem or pathway that their identifiers have in BiGG, VMH, KEGG or MetaCyc, so a group may be only a fragment of its pathway.

1. Acetylornithine deacetylase, EC 3.5.1.14, 3.5.1.16
   N2-Acetyl-L-ornithine + H2O -> Acetate + L Ornithine  (cytosol)

2. N6 acetyl LL 2 6 diaminoheptanedioate amidohydrolase
   H2O + N6 Acetyl LL 2 6 diaminopimelate <-> LL-2,6-Diaminoheptanedioate + Acetate  (cytosol)
   Genes: WP_057897032.1

3. Ornithine transacetylase, EC 2.3.1.35
   N2-Acetyl-L-ornithine + L-Glutamate <-> N-Acetyl-L-glutamate + L Ornithine  (cytosol)
   Genes: WP_057895770.1

4. Tetrahydrodipicolinate acetyltransferase, EC 2.3.1.-, 2.3.1.89
   Acetyl-CoA + H2O + 2,3,4,5-Tetrahydrodipicolinate -> Coenzyme A + N Acetyl L 2 amino 6 oxopimelate  (cytosol)
   Genes: WP_057897002.1

5. Acetyl L L diaminopimelate aminotransferase
   L-Glutamate + N Acetyl L 2 amino 6 oxopimelate -> 2-Oxoglutarate + N6 Acetyl LL 2 6 diaminopimelate  (cytosol)
   Genes: WP_057895240.1

6. Imidazole glycerol 3 phosphate synthase, EC 2.4.2.-, 4.1.3.-, 4.3.2.
   L-Glutamine + 5-[(5-phospho-1-deoxyribulos-1-ylamino)methylideneamino]-1-(5-phosphoribosyl)imidazole-4-carboxamide -> 5-Amino-1-(5-Phospho-D-ribosyl)imidazole-4-carboxamide + D-erythro-1-(Imidazol-4-yl)glycerol 3-phosphate + L-Glutamate + 2 H+  (cytosol)
   Genes: WP_057896996.1

7. Histidinol phosphate transaminase, EC 2.6.1.9
   L-Glutamate + 3-(Imidazol-4-yl)-2-oxopropyl phosphate -> 2-Oxoglutarate + H+ + L-Histidinol phosphate  (cytosol)
   Genes: WP_057896994.1 or WP_057896998.1

8. Phosphoribosyl AMP cyclohydrolase, EC 3.5.4.19
   H+ + H2O + 1-(5-Phosphoribosyl)-AMP -> 1-(5-Phosphoribosyl)-5-[(5-phosphoribosylamino)methylideneamino]imidazole-4-carboxamide  (cytosol)
   Genes: WP_057896997.1

9. Tryptophanase  L cysteine, EC 4.4.1.1, 4.4.1.28, 4.4.1.8
   L-Cysteine + H2O -> H+ + Hydrogen sulfide + Ammonium + Pyruvate  (cytosol)
   Genes: WP_057896298.1

10. 2 keto 4 methylthiobutyrate transamination
   L-Aspartate + 2-keto-4-methylthiobutyrate -> L-Methionine + Oxaloacetate  (cytosol)
   Genes: WP_057896913.1

11. L methionine S oxide reductase  H2O2
   Hydrogen peroxide + L-Methionine -> H2O + L Methionine S oxide  (cytosol)
   Genes: WP_057896285.1

12. L methionine S oxide reductase  trdrd, EC 1.8.4.13, 1.8.4.14
   Reduced thioredoxin + L Methionine S oxide -> H2O + L-Methionine + Oxidized thioredoxin  (cytosol)
   Genes: WP_057896285.1